tRNA modification in Ferriphaselus amnicola OYT1

Genome GCF_000974685.2 (Betaproteobacteria); 40 of 67 orthologous groups present.

- DusA, tRNA-dihydrouridine synthase (COG0042; EC 1.3.1.91): OYT1_RS01505 (WP_062625668.1, 335 aa)
  (1) 5,6-dihydrouridine(20) in tRNA + NADP(+) = uridine(20) in tRNA + NADPH + H(+). (2) 5,6-dihydrouridine(20) in tRNA + NAD(+) = uridine(20) in tRNA + NADH + H(+)
- MiaA, tRNA A37 N6-isopentenylltransferase MiaA (COG0324; EC 2.5.1.75): OYT1_RS02515 (WP_062625875.1, 302 aa)
  adenosine(37) in tRNA + dimethylallyl diphosphate = N(6)-dimethylallyladenosine(37) in tRNA + diphosphate
- MiaB, tRNA A37 methylthiotransferase MiaB (COG0621; EC 2.8.4.3): OYT1_RS04025 (WP_062626869.1, 444 aa), OYT1_RS04510 (WP_084612006.1, 443 aa)
  N(6)-dimethylallyladenosine(37) in tRNA + (sulfur carrier)-SH + AH2 + 2 S-adenosyl-L-methionine = 2-methylsulfanyl-N(6)-dimethylallyladenosine(37) in tRNA + (sulfur carrier)-H + 5'-deoxyadenosine + L-methionine + A + S-adenosyl-L-homocysteine + 2 H(+)
- TsaB, tRNA A37 threonylcarbamoyladenosine modification protein TsaB (COG1214): OYT1_RS13185 (WP_062627329.1, 230 aa)
- TsaC, tRNA A37 threonylcarbamoyladenosine synthetase subunit TsaC/SUA5/YrdC (COG0009; EC 2.7.7.87): OYT1_RS01535 (WP_232013207.1, 182 aa), OYT1_RS09010 (WP_062626041.1, 209 aa)
  L-threonine + hydrogencarbonate + ATP = L-threonylcarbamoyladenylate + diphosphate + H2O
- TsaD, tRNA A37 threonylcarbamoyltransferase TsaD (COG0533; EC 2.3.1.234): OYT1_RS13030 (WP_062627354.1, 342 aa)
  L-threonylcarbamoyladenylate + adenosine(37) in tRNA = N(6)-L-threonylcarbamoyladenosine(37) in tRNA + AMP + H(+)
- TsaE, tRNA A37 threonylcarbamoyladenosine biosynthesis protein TsaE (COG0802): OYT1_RS06910 (WP_088178225.1, 153 aa)
- TcdA, tRNA A37 threonylcarbamoyladenosine dehydratase (COG1179): OYT1_RS00225 (WP_062627233.1, 244 aa)
- TrmB, tRNA G46 N7-methylase TrmB (COG0220; EC 2.1.1.33): OYT1_RS00990 (WP_062625757.1, 225 aa)
  guanosine(46) in tRNA + S-adenosyl-L-methionine = N(7)-methylguanosine(46) in tRNA + S-adenosyl-L-homocysteine
- TrmD, tRNA G37 N-methylase TrmD (COG0336; EC 2.1.1.228): OYT1_RS03630 (WP_062625287.1, 258 aa)
  guanosine(37) in tRNA + S-adenosyl-L-methionine = N(1)-methylguanosine(37) in tRNA + S-adenosyl-L-homocysteine + H(+)
- MnmA, tRNA U34 2-thiouridine synthase MnmA/TrmU, contains the PP-loop ATPase domain (COG0482; EC 2.8.1.13): OYT1_RS01635 (WP_062625644.1, 357 aa)
  S-sulfanyl-L-cysteinyl-[protein] + uridine(34) in tRNA + AH2 + ATP = 2-thiouridine(34) in tRNA + L-cysteinyl-[protein] + A + AMP + diphosphate + H(+)
- MnmC, tRNA U34 5-methylaminomethyl-2-thiouridine-forming methyltransferase MnmC (COG4121; EC 2.1.1.61): OYT1_RS09175 (WP_062626070.1, 618 aa)
  5-aminomethyl-2-thiouridine(34) in tRNA + S-adenosyl-L-methionine = 5-methylaminomethyl-2-thiouridine(34) in tRNA + S-adenosyl-L-homocysteine + H(+)
- MnmE, tRNA U34 5-carboxymethylaminomethyl modifying GTPase MnmE/TrmE (COG0486): OYT1_RS00490 (WP_062625848.1, 444 aa)
- MnmG, tRNA U34 5-carboxymethylaminomethyl modifying enzyme MnmG/GidA (COG0445): OYT1_RS12960 (WP_062626424.1, 630 aa)
- PcnB, tRNA nucleotidyltransferase/poly(A) polymerase (COG0617; EC 2.7.7.72): OYT1_RS01355 (WP_062625693.1, 408 aa), OYT1_RS10320 (WP_062626280.1, 452 aa)
  a tRNA precursor + 2 CTP + ATP = a tRNA with a 3' CCA end + 3 diphosphate
- QueA, S-adenosylmethionine:tRNA-ribosyltransferase-isomerase (queuine synthetase) (COG0809; EC 2.4.99.17): OYT1_RS02145 (WP_062625545.1, 338 aa)
  7-aminomethyl-7-carbaguanosine(34) in tRNA + S-adenosyl-L-methionine = epoxyqueuosine(34) in tRNA + adenine + L-methionine + 2 H(+)
- QueC, 7-cyano-7-deazaguanine synthase (queuosine biosynthesis) (COG0603; EC 6.3.4.20): OYT1_RS05265 (WP_062627636.1, 226 aa)
  7-carboxy-7-carbaguanine + NH4(+) + 2 ATP = 7-cyano-7-carbaguanine + 2 AMP + 2 diphosphate + 2 H(+)
- QueD, 6-pyruvoyl-tetrahydropterin synthase (COG0720; EC 4.1.2.50): OYT1_RS03740 (WP_062626818.1, 148 aa)
  7,8-dihydroneopterin 3'-triphosphate + H2O = 6-carboxy-5,6,7,8-tetrahydropterin + triphosphate + acetaldehyde + 2 H(+)
- QueE, 7-carboxy-7-deazaguanine synthase NrdG/QueE (COG0602; EC:4.3.99.3): OYT1_RS05260 (WP_062627637.1, 219 aa)
  6-carboxy-5,6,7,8-tetrahydropterin + H(+) = 7-carboxy-7-carbaguanine + NH4(+)
- QueFC, NADPH-dependent 7-cyano-7-deazaguanine reductase QueF, C-terminal domain (COG0780; EC 1.7.1.13): OYT1_RS10250 (WP_062626267.1, 139 aa)
  7-aminomethyl-7-carbaguanine + 2 NADP(+) = 7-cyano-7-carbaguanine + 2 NADPH + 3 H(+)
- QueG, Epoxyqueuosine reductase QueG (queuosine biosynthesis) (COG1600; EC 1.17.99.6): OYT1_RS06905 (WP_062627182.1, 361 aa)
  epoxyqueuosine(34) in tRNA + AH2 = queuosine(34) in tRNA + A + H2O
- SelU, tRNA 2-selenouridine synthase SelU, contains rhodanese domain (COG2603; EC 2.5.1.-): OYT1_RS03670 (WP_062626805.1, 351 aa)
- SpoU, tRNA G18 (ribose-2'-O)-methylase SpoU (COG0566; EC 2.1.1.34): OYT1_RS04540 (WP_062626963.1, 245 aa), OYT1_RS08985 (WP_062626037.1, 257 aa)
  guanosine(18) in tRNA + S-adenosyl-L-methionine = 2'-O-methylguanosine(18) in tRNA + S-adenosyl-L-homocysteine + H(+)
- TadA, tRNA(Arg) A34 adenosine deaminase TadA (COG0590; EC 3.5.4.33): OYT1_RS08725 (WP_269460704.1, 161 aa)
  adenosine(34) in tRNA + H2O + H(+) = inosine(34) in tRNA + NH4(+)
- RluF, tRNA(Tyr)-35 pseudouridylate synthase RluF (COG1187): OYT1_RS01560 (WP_062625659.1, 239 aa), OYT1_RS03800 (WP_062626829.1, 243 aa), OYT1_RS04655 (WP_084612011.1, 310 aa), OYT1_RS04875 (WP_062627427.1, 178 aa), OYT1_RS09755 (WP_062626178.1, 233 aa)
- Tgt, Queuine/archaeosine tRNA-ribosyltransferase (COG0343; EC 2.4.2.29): OYT1_RS03705 (WP_062626812.1, 368 aa)
  7-aminomethyl-7-carbaguanine + guanosine(34) in tRNA = 7-aminomethyl-7-carbaguanosine(34) in tRNA + guanine
- TilS, tRNA(Ile)-lysidine synthase TilS/MesJ or tRNA-C32 2-thiocytidine synthase TtcA (COG0037; EC 6.3.4.19;EC 2.8.1.-): OYT1_RS04145 (WP_062626890.1, 438 aa), OYT1_RS13365 (WP_062627300.1, 282 aa)
  cytidine(34) in tRNA(Ile2) + L-lysine + ATP = lysidine(34) in tRNA(Ile2) + AMP + diphosphate + H(+)
- Trm4, tRNA-C34 or C48 C5-methylase Trm4/Trm9 (COG0144; EC:2.1.1.229;EC 2.1.1.-): OYT1_RS10390 (WP_088178201.1, 420 aa), OYT1_RS12760 (WP_062626461.1, 423 aa)
  5-(carboxymethyl)uridine(34) in tRNA + S-adenosyl-L-methionine = 5-(2-methoxy-2-oxoethyl)uridine(34) in tRNA + S-adenosyl-L-homocysteine
- Trm7, tRNA-C32/G34 (ribose-2'-O)-methylase Trm7 (COG0293; EC 2.1.1.205): OYT1_RS08605 (WP_062625969.1, 206 aa)
  cytidine(32)/guanosine(34) in tRNA + 2 S-adenosyl-L-methionine = 2'-O-methylcytidine(32)/2'-O-methylguanosine(34) in tRNA + 2 S-adenosyl-L-homocysteine + 2 H(+)
- TrmA, tRNA/tmRNA/rRNA uracil-C5-methylase, TrmA/RlmC/RlmD family (COG2265; EC 2.1.1.35;EC 2.1.1.189;EC 2.1.1.190): OYT1_RS08820 (WP_062626010.1, 437 aa)
  uridine(54) in tRNA + S-adenosyl-L-methionine = 5-methyluridine(54) in tRNA + S-adenosyl-L-homocysteine + H(+); uridine(747) in 23S rRNA + S-adenosyl-L-methionine = 5-methyluridine(747) in 23S rRNA + S-adenosyl-L-homocysteine + H(+); uridine(1939) in 23S rRNA + S-adenosyl-L-methionine = 5-methyluridine(1939) in 23S rRNA + S-adenosyl-L-homocysteine + H(+)
- TrmJ, tRNA-C32,U32 (ribose-2'-O)-methylase TrmJ or a related methyltransferase (COG0565; EC 2.1.1.200): OYT1_RS08700 (WP_062625987.1, 248 aa)
  (1) cytidine(32) in tRNA + S-adenosyl-L-methionine = 2'-O-methylcytidine(32) in tRNA + S-adenosyl-L-homocysteine + H(+). (2) uridine(32) in tRNA + S-adenosyl-L-methionine = 2'-O-methyluridine(32) in tRNA + S-adenosyl-L-homocysteine + H(+)
- CmoB, tRNA-U34 carboxymethyltransferase CmoB (COG0500; EC 2.5.1.-): OYT1_RS02670 (WP_062625866.1, 217 aa)
- CmoM, tRNA-U34 5-carboxymethoxyuridine methylase CmoM (COG2227; EC:2.1.1.-): OYT1_RS00095 (WP_062627259.1, 218 aa), OYT1_RS01815 (WP_062625608.1, 247 aa), OYT1_RS06030 (WP_062627059.1, 231 aa), OYT1_RS11400 (WP_062626708.1, 199 aa)
- TapT, tRNA-U47 aminocarboxypropyltransferase TapT (COG1187; EC:2.5.1.25): OYT1_RS01560 (WP_062625659.1, 239 aa), OYT1_RS03800 (WP_062626829.1, 243 aa), OYT1_RS04655 (WP_084612011.1, 310 aa), OYT1_RS04875 (WP_062627427.1, 178 aa), OYT1_RS09755 (WP_062626178.1, 233 aa)
  a uridine in tRNA + S-adenosyl-L-methionine = a 3-[(3S)-3-amino-3-carboxypropyl]uridine in tRNA + S-methyl-5'-thioadenosine + H(+)
- TrmL, tRNA(Leu) C34 or U34 (ribose-2'-O)-methylase TrmL, contains SPOUT domain (COG0219; EC 2.1.1.207): OYT1_RS00220 (WP_062627234.1, 154 aa)
  (1) cytidine(34) in tRNA + S-adenosyl-L-methionine = 2'-O-methylcytidine(34) in tRNA + S-adenosyl-L-homocysteine + H(+). (2) 5-carboxymethylaminomethyluridine(34) in tRNA(Leu) + S-adenosyl-L-methionine = 5-carboxymethylaminomethyl-2'-O-methyluridine(34) in tRNA(Leu) + S-adenosyl-L-homocysteine + H(+)
- TrmN6, tRNA1(Val) A37 N6-methylase TrmN6 (COG4123; EC 2.1.1.223): OYT1_RS07745 (WP_062627530.1, 247 aa)
  adenosine(37) in tRNA1(Val) + S-adenosyl-L-methionine = N(6)-methyladenosine(37) in tRNA1(Val) + S-adenosyl-L-homocysteine + H(+)
- Trm14, tRNA-G6 N2-methylase Trm14 (COG0116; EC 2.1.1.256): OYT1_RS01215 (WP_062625716.1, 381 aa)
  guanosine(6) in tRNA + S-adenosyl-L-methionine = N(2)-methylguanosine(6) in tRNA + S-adenosyl-L-homocysteine + H(+)
- TruA, tRNA-U38,U39,U40 pseudouridine synthase TruA (COG0101; EC 5.4.99.12): OYT1_RS08510 (WP_062625955.1, 253 aa)
  uridine(38/39/40) in tRNA = pseudouridine(38/39/40) in tRNA
- TruB, tRNA-U55 pseudouridine synthase TruB (COG0130; EC 5.4.99.25): OYT1_RS09190 (WP_062626072.1, 306 aa)
  uridine(55) in tRNA = pseudouridine(55) in tRNA
- Tyw1, Wyosine [tRNA(Phe)-imidazoG37] synthetase (COG0731; EC 4.1.3.44): OYT1_RS02170 (WP_062625540.1, 283 aa)
  N(1)-methylguanosine(37) in tRNA(Phe) + pyruvate + S-adenosyl-L-methionine = 4-demethylwyosine(37) in tRNA(Phe) + 5'-deoxyadenosine + L-methionine + CO2 + H2O
Not found in this genome: MiaE (COG4445), Bud32 (COG3642), Pcc1 (COG2892), Trm11 (COG1041), CCA1 (COG1746), Cgi121 (COG1617), Gcd14 (COG2519), Pus10 (COG1258), SEN2 (COG1676), Tan1 (COG1818), Thg1 (COG4021), TiaS (COG1571), TmcA (COG1444), TmcAL (COG1323), Trl1 (COG5324), Trm5 (COG2520), TrmFO (COG1206), Dcm (COG0270), TrmK (COG2384), TrmO (COG1720), TrmR (COG4122), TrmY (COG1901), Trm1 (COG1867), Trm10 (COG2419), TruD (COG0585), Tyw3 (COG1590),  (COG2117)
